Photosynthesis > photophosphorylation > chlororespiration > NADH dehydrogenase-like (NDH) complex > subcomplex A > component NdhM
Carpinus fangiana, MapMan bin assignment (PLAZA 5.0)

Identifier: 1.1.8.1.2.6
Parent bin: Photosynthesis > photophosphorylation > chlororespiration > NADH dehydrogenase-like (NDH) complex > subcomplex A

Genes assigned to this bin (1):
- Cfa018422
